Novobiocin biosynthesis in Brucella pinnipedialis (strain NCTC 12890 / BCCN 94-73 / B2/94)
Subsystem of Path2Models BMID000000140213, a genome-scale metabolic model of Brucella pinnipedialis (strain NCTC 12890 / BCCN 94-73 / B2/94). It holds 2 reactions and 5 genes.
The model assigns no subsystems; reactions are grouped by the KEGG pathway of their KEGG reaction, so a group may be only a fragment of its pathway. Arrows are two-way because the pipeline did not curate directions.

- 2-oxoglutarate + L-tyrosine zwitterion ⇌ 3-(4-hydroxyphenyl)pyruvate + L-glutamate in the intracellular. L-tyrosine:2-oxoglutarate aminotransferase (EC 2.6.1.1, 2.6.1.5, 2.6.1.57, 2.6.1.9), encoded by BPI_I1550 or BPI_I2047 or BPI_I671 or MetaCyc_GJF0_1548_MONOMER.
- prephenate + NAD(+) ⇌ NADH(2-) + CO(2) + 3-(4-hydroxyphenyl)pyruvate in the intracellular. Prephenate:NAD+ oxidoreductase(decarboxylating) (EC 1.3.1.12, 1.3.1.43, 1.3.1.52), encoded by MetaCyc_GJF0_2046_MONOMER.

Genes: BPI_I1550, BPI_I2047, BPI_I671, MetaCyc_GJF0_1548_MONOMER, MetaCyc_GJF0_2046_MONOMER